Ectoine biosynthesis in Acinetobacter suaedae

Class: Amine and polyamine biosynthesis. Proteins placed by automatic annotation (unreviewed entries).

Sub-pathway: L-ectoine from L-aspartate 4-semialdehyde
Step 1 of 3: diaminobutyrate--2-oxoglutarate transaminase (EC 2.6.1.76). Genes: ectB (F2A31_12825, A0A5P1UVD6)
  L-2,4-diaminobutanoate + 2-oxoglutarate = L-aspartate 4-semialdehyde + L-glutamate [RHEA:11160]
Step 2 of 3: diaminobutyrate acetyltransferase (EC 2.3.1.178). Genes: ectA (F2A31_12830, A0A5P1UUW9)
  L-2,4-diaminobutanoate + acetyl-CoA = (2S)-4-acetamido-2-aminobutanoate + CoA + H(+) [RHEA:16901]
Step 3 of 3: ectoine synthase (EC 4.2.1.108). Genes: ectC (F2A31_12820, A0A5P1UWN0)
  (2S)-4-acetamido-2-aminobutanoate = L-ectoine + H2O [RHEA:17281]
